Organism: Magnolia biondii
Source: MapMan bin assignment (PLAZA 5.0)

Genes assigned to this bin (2):
- MBI07_g27365_MAGBIO
- MBI07_g27366_MAGBIO

MapMan bin: Cell cycle organisation > mitosis and meiosis > meiotic recombination > meiotic double strand break processing > MRE11-RAD50-NBS1 (MRN) complex > component RAD50
Identifier: 13.3.5.3.1.2
Parent bin: Cell cycle organisation > mitosis and meiosis > meiotic recombination > meiotic double strand break processing > MRE11-RAD50-NBS1 (MRN) complex
